Biosynthesis of various alkaloids - Blastomonas fulva
KEGG pathway bfw00996
Organism: Blastomonas fulva (Prokaryotes > Bacteria > Alphaproteobacteria > Blastomonas)
Genes are placed on KEGG's reference pathway by orthology. The organism may not use every step.
Class: Metabolism > Biosynthesis of other secondary metabolites

## Reactions
  Feruloyl-CoA => 4-Hydroxy-3-methoxyphenyl-beta-hydroxypropanoyl-CoA. Feruloyl-CoA + H2O <=> 4-Hydroxy-3-methoxyphenyl-beta-hydroxypropanoyl-CoA (R05772, EC 4.1.2.61). Catalysed by feruloyl-CoA hydratase/lyase: B5J99_08145.
  4-Hydroxy-3-methoxyphenyl-beta-hydroxypropanoyl-CoA <=> 4-Hydroxy-3-methoxy-benzaldehyde + Acetyl-CoA (R05773, EC 4.1.2.61). Catalysed by feruloyl-CoA hydratase/lyase: B5J99_08145.
